Lipid metabolism > glycerolipid biosynthesis > phosphatidylserine > base-exchange pathway > base-exchange-type phosphatidylserine synthase
Quercus lobata, MapMan bin assignment (PLAZA 5.0)

Identifier: 5.2.6.1.1
Parent bin: Lipid metabolism > glycerolipid biosynthesis > phosphatidylserine > base-exchange pathway

Genes assigned to this bin (1):
- QL01p003075
